One subsystem of Gut microbiome atlas model msp_0528, a genome-scale metabolic model of unclassified Parabacteroides (metagenomic species pangenome msp_0528): 33 reactions.
The model file names no subsystems; reactions are grouped by the subsystem or pathway that their identifiers have in BiGG, VMH, KEGG or MetaCyc, so a group may be only a fragment of its pathway.

reaction | equation | compartment | EC | gene rule | PMID
5-Aminolevulinate hydro-lyase(adding 5-aminolevulinate and | 2 5-Aminolevulinate => 2 H2O + H+ + Porphobilinogen | cytosol | 4.2.1.24 | - | -
Porphobilinogen ammonia-lyase (polymerizing) | H2O + 4 Porphobilinogen => 4 NH3 + Hydroxymethylbilane | cytosol | 2.5.1.61, 4.3.1.8 | - | -
Hydroxymethylbilane hydro-lyase(cyclizing) | Hydroxymethylbilane <=> H2O + UroporphyrinogenIII | cytosol | 4.2.1.75 | - | -
Protoporphyrin ferro-lyase | Protoporphyrin + Fe2+ => Heme + 2 H+ | cytosol | 4.99.1.1 | - | -
(S)-4-Amino-5-oxopentanoate 4,5-aminomutase | 5-Aminolevulinate <=> L-Glutamate1-semialdehyde | cytosol | 5.4.3.8 | - | -
L-glutamate-semialdehyde: NADP+ | NADPH + H+ + L-Glutamyl-tRNA-Glu <=> NADP + L-Glutamate1-semialdehyde + tRNA-Glu | cytosol | 1.2.1.70 | - | -
L-Glutamate:tRNA(Glu) ligase (AMP-forming) | ATP + L-Glutamate + H+ + tRNA-Glu => PPi + AMP + L-Glutamyl-tRNA-Glu | cytosol | 6.1.1.17, 6.1.1.24 | - | -
Coproporphyrinogen:oxygen oxidoreductase(decarboxylating) | O2 + 2 H+ + CoproporphyrinogenIII => 2 H2O + 2 CO2 + ProtoporphyrinogenIX | cytosol | 1.3.3.3 | - | -
coproporphyrinogen-III:S-adenosyl-L-methionine | 2 S-Adenosyl-L-methionine + CoproporphyrinogenIII <=> 2 CO2 + 2 L-Methionine + ProtoporphyrinogenIX + 2 5'-Deoxyadenosine | cytosol | 1.3.99.22 | - | -
Nicotinate-nucleotide:dimethylbenzimidazole | Nicotinate ribonucleotide + Dimethylbenzimidazole <=> H+ + Niacin + alpha-Ribazole 5'-phosphate | cytosol | 2.4.2.21 | - | -
adenosylcobyric acid synthase (glutamine-hydrolysing) | 4 H2O + 4 ATP + 4 L-Glutamine + Adenosyl cobyrinate diamide <=> 4 ADP + 4 Phosphate + 4 L-Glutamate + 4 H+ + Adenosylcobyric acid | cytosol | 6.3.5.10 | - | -
rxn06887 | 2 H2O + 2 ATP + 2 L-Glutamine + Hydrogenobyrinate <=> 2 ADP + 2 Phosphate + 2 L-Glutamate + 2 H+ + Hydrogenobyrinate diamide | cytosol | 6.3.5.9 | - | -
rxn06979 | 2 H2O + 2 ATP + 2 L-Glutamine + Cobyrinate <=> 2 ADP + 2 Phosphate + 2 L-Glutamate + 2 H+ + Cob(II)yrinate diamide | cytosol | 6.3.1.- | - | -
adenosylcobyric acid:(R)-1-aminopropan-2-yl phosphate ligase | ATP + (R)-1-Aminopropan-2-yl phosphate + Adenosylcobyric acid <=> ADP + Phosphate + 2 H+ + Adenosyl cobinamide phosphate | cytosol | 6.3.1.10 | - | -
Adenosyl cobinamide kinase | ADP + H+ + Adenosyl cobinamide phosphate => ATP + Adenosyl cobinamide | cytosol | 2.7.1.156 | - | -
ATP:cobinamide Cobeta-adenosyltransferase | Triphosphate + Adenosyl cobinamide => ATP + Cobinamide | cytosol | 2.5.1.17 | - | -
adenosylcobyric acid:(R)-1-aminopropan-2-ol ligase (ADP-forming) | ADP + Phosphate + H+ + Adenosyl cobinamide => ATP + 1-Aminopropan-2-ol + Adenosylcobyric acid | cytosol | 6.3.1.10 | - | -
Adenosyl cobinamide phosphate guanyltransferase | GTP + H+ + Adenosyl cobinamide phosphate <=> PPi + Adenosylcobinamide-GDP | cytosol | 2.7.7.62 | - | -
Adenosylcobalamin 5'-phosphate synthase | alpha-Ribazole + Adenosylcobinamide-GDP <=> GMP + Calomide | cytosol | 2.7.8.26 | - | -
cob(I)alamin adenosyltransferase | ATP + Cbl <=> Calomide + Triphosphate | cytosol | 2.5.1.17 | - | -
ATP:cob(I)yrinic acid-a,c-diamide Cobeta-adenosyltransferase | Triphosphate + Adenosyl cobyrinate diamide => ATP + Cob(I)yrinate diamide | cytosol | 2.5.1.17 | - | -
rxn04413 | GDP + H+ + Adenosyl cobinamide phosphate => GTP + Adenosyl cobinamide | cytosol | 2.7.1.156 | - | -
sirohydrochlorin cobalt-lyase | Cobalt-precorrin 2 => 2 H+ + Co2+ + Sirohydrochlorin | cytosol | 4.99.1.3 | - | -
L-threonine-O-3-phosphate carboxy-lyase | H+ + L-Threonine phosphate => CO2 + (R)-1-Aminopropan-2-yl phosphate | cytosol | 4.1.1.81 | - | -
S-Adenosyl-L-methionine:precorrin-4 C20-methyltransferase | S-Adenosyl-L-methionine + H+ + Precorrin 2 <=> S-Adenosyl-homocysteine + Precorrin 3A | cytosol | 2.1.1.130 | - | -
S-Adenosyl-L-methionine:1-precorrin-6Y C5,15-methyltransferase | 2 S-Adenosyl-L-methionine + Precorrin 6B <=> CO2 + 2 S-Adenosyl-homocysteine + 2 H+ + Precorrin 8 | cytosol | 2.1.1.132 | - | -
S-Adenosyl-L-methionine:precorrin-3B C17-methyltransferase | S-Adenosyl-L-methionine + Precorrin 3B <=> S-Adenosyl-homocysteine + 2 H+ + Precorrin 4 | cytosol | 2.1.1.131 | - | -
S-adenosyl-L-methionine:precorrin-4 C11 methyltransferase | S-Adenosyl-L-methionine + Precorrin 4 <=> S-Adenosyl-homocysteine + H+ + Precorrin 5 | cytosol | 2.1.1.133 | - | -
precorrin-3B C17-methyltransferase | S-Adenosyl-L-methionine + Cobalt-precorrin 3 <=> S-Adenosyl-homocysteine + H+ + Cobalt-precorrin 4 | cytosol | 2.1.1.131 | - | -
cobalt-precorrin-4 methyltransferase | S-Adenosyl-L-methionine + Cobalt-precorrin 4 <=> S-Adenosyl-homocysteine + Cobalt-precorrin 5 | cytosol | 2.1.1.133 | - | -
rxn07587 | S-Adenosyl-homocysteine + H+ + Cobalt-precorrin 6 => S-Adenosyl-L-methionine + Cobalt-precorrin 5B | cytosol | 2.1.1.195 | - | -
S-adenosyl-L-methionine:cobalt-factor-II C20-methyltransferase | S-Adenosyl-L-methionine + Cobalt-precorrin 2 <=> S-Adenosyl-homocysteine + Cobalt-factor III | cytosol | 2.1.1.151 | - | -
rxn07586 | H+ + Acetaldehyde + Cobalt-precorrin 5B => H2O + Cobalt-precorrin 5 | cytosol | 3.7.1.12 | - | -

Subsystem: Porphyrin and chlorophyll metabolism